One subsystem of EMBL GEMs Nitratireductor pacificus pht 3B, a genome-scale metabolic model of Nitratireductor pacificus pht 3B: 4 reactions and 6 genes.
The model file names no subsystems; reactions are grouped by the subsystem or pathway that their identifiers have in BiGG, VMH, KEGG or MetaCyc, so a group may be only a fragment of its pathway.

1. Glycerol-3-phosphate dehydrogenase (FAD), EC 1.1.99.5
   FAD + Glycerol 3-phosphate → Dihydroxyacetone phosphate + FADH2  (cytosol)
   Genes: WP_008598424.1

2. Gamma-hydroxybutyrate dehydrogenase (NADPH), EC 1.1.1.-, 1.1.1.
   H+ + NADPH + Succinic semialdehyde ⇌ Gamma-hydroxybutyrate + NADP+  (cytosol)
   Genes: WP_008596170.1

3. Inositol 2-dehydrogenase, EC 1.1.1.18
   Myo-Inositol + NAD+ → H+ + NADH + 2-Inosose  (cytosol)
   Genes: WP_008593088.1 or WP_008597160.1 or WP_040678489.1

4. Pyruvate,phosphate dikinase., EC 2.7.9.1
   ATP + Phosphate + Pyruvate → AMP + H+ + Phosphoenolpyruvate + Diphosphate  (cytosol)
   Genes: WP_008595283.1

Genes: WP_008598424.1, WP_008596170.1, WP_008593088.1, WP_008597160.1, WP_040678489.1, WP_008595283.1

Subsystem: Central Metabolism